One subsystem of Lelliottia_amnigena_S20_bc20__testmultiplegenomes_RAST_fbamodel_SEED_model (TheMEMOLab/SalmonMicrobialGenomeAtlas_SMGA), a genome-scale metabolic model of Lelliottia amnigena: 75 reactions and 90 genes.
The model file names no subsystems; reactions are grouped by the subsystem or pathway that their identifiers have in BiGG, VMH, KEGG or MetaCyc, so a group may be only a fragment of its pathway.

1. ATP:CMP phosphotransferase, EC 2.7.4.14, 2.7.4.25
   ATP + CMP + H+ ⇌ ADP + CDP  (cytosol_0)
   Genes: Lelliottia_amnigena_S20_bc20__testmultiplegenomes.RAST.CDS.7611 or Lelliottia_amnigena_S20_bc20__testmultiplegenomes.RAST.CDS.7612

2. CDP phosphohydrolase, EC 3.6.1.5, 3.6.1.6
   H2O + CDP → Phosphate + CMP + 2 H+  (cytosol_0)
   Genes: Lelliottia_amnigena_S20_bc20__testmultiplegenomes.RAST.CDS.4535 or Lelliottia_amnigena_S20_bc20__testmultiplegenomes.RAST.CDS.4536

3. 2'-Deoxycytidine diphosphate:oxidized-thioredoxin 2'-oxidoreductase, EC 1.17.4.1
   CDP + trdrd → H2O + dCDP + trdox  (cytosol_0)
   Genes: (Lelliottia_amnigena_S20_bc20__testmultiplegenomes.RAST.CDS.2450 and (Lelliottia_amnigena_S20_bc20__testmultiplegenomes.RAST.CDS.2455 or Lelliottia_amnigena_S20_bc20__testmultiplegenomes.RAST.CDS.2456) and (Lelliottia_amnigena_S20_bc20__testmultiplegenomes.RAST.CDS.2452 or Lelliottia_amnigena_S20_bc20__testmultiplegenomes.RAST.CDS.2451 or Lelliottia_amnigena_S20_bc20__testmultiplegenomes.RAST.CDS.2454 or Lelliottia_amnigena_S20_bc20__testmultiplegenomes.RAST.CDS.2453)) or (Lelliottia_amnigena_S20_bc20__testmultiplegenomes.RAST.CDS.1227 or Lelliottia_amnigena_S20_bc20__testmultiplegenomes.RAST.CDS.1228 or Lelliottia_amnigena_S20_bc20__testmultiplegenomes.RAST.CDS.1226) or (Lelliottia_amnigena_S20_bc20__testmultiplegenomes.RAST.CDS.1231 or Lelliottia_amnigena_S20_bc20__testmultiplegenomes.RAST.CDS.1230 or Lelliottia_amnigena_S20_bc20__testmultiplegenomes.RAST.CDS.1232 or Lelliottia_amnigena_S20_bc20__testmultiplegenomes.RAST.CDS.1229)

4. ATP dCDP phosphotransferase, EC 2.7.4.6
   ATP + dCDP ⇌ ADP + dCTP  (cytosol_0)
   Genes: Lelliottia_amnigena_S20_bc20__testmultiplegenomes.RAST.CDS.874

5. dCTP:cytidine 5'-phosphotransferase, EC 2.7.1.48
   dCTP + Cytidine ⇌ CMP + H+ + dCDP  (cytosol_0)
   Genes: Lelliottia_amnigena_S20_bc20__testmultiplegenomes.RAST.CDS.1482 or Lelliottia_amnigena_S20_bc20__testmultiplegenomes.RAST.CDS.1483

6. ATP dCMP phosphotransferase, EC 2.7.4.14, 2.7.4.25
   ATP + H+ + dCMP ⇌ ADP + dCDP  (cytosol_0)
   Genes: Lelliottia_amnigena_S20_bc20__testmultiplegenomes.RAST.CDS.7612 or Lelliottia_amnigena_S20_bc20__testmultiplegenomes.RAST.CDS.7611

7. dCTP:uridine 5'-phosphotransferase, EC 2.7.1.48
   Uridine + dCTP ⇌ H+ + UMP + dCDP  (cytosol_0)
   Genes: Lelliottia_amnigena_S20_bc20__testmultiplegenomes.RAST.CDS.1483 or Lelliottia_amnigena_S20_bc20__testmultiplegenomes.RAST.CDS.1482

8. dATP:uridine 5'-phosphotransferase, EC 2.7.1.48
   dATP + Uridine ⇌ H+ + UMP + dADP  (cytosol_0)
   Genes: Lelliottia_amnigena_S20_bc20__testmultiplegenomes.RAST.CDS.1483 or Lelliottia_amnigena_S20_bc20__testmultiplegenomes.RAST.CDS.1482

9. Uridine 5'-monophosphate phosphohydrolase, EC 3.1.3.5
   H2O + UMP → Phosphate + Uridine  (cytosol_0)
   Genes: (Lelliottia_amnigena_S20_bc20__testmultiplegenomes.RAST.CDS.2627 or Lelliottia_amnigena_S20_bc20__testmultiplegenomes.RAST.CDS.915 or Lelliottia_amnigena_S20_bc20__testmultiplegenomes.RAST.CDS.4070 or Lelliottia_amnigena_S20_bc20__testmultiplegenomes.RAST.CDS.916 or Lelliottia_amnigena_S20_bc20__testmultiplegenomes.RAST.CDS.2626 or Lelliottia_amnigena_S20_bc20__testmultiplegenomes.RAST.CDS.914 or Lelliottia_amnigena_S20_bc20__testmultiplegenomes.RAST.CDS.4071) or (Lelliottia_amnigena_S20_bc20__testmultiplegenomes.RAST.CDS.7657 or Lelliottia_amnigena_S20_bc20__testmultiplegenomes.RAST.CDS.77 or Lelliottia_amnigena_S20_bc20__testmultiplegenomes.RAST.CDS.79 or Lelliottia_amnigena_S20_bc20__testmultiplegenomes.RAST.CDS.76 or Lelliottia_amnigena_S20_bc20__testmultiplegenomes.RAST.CDS.78 or Lelliottia_amnigena_S20_bc20__testmultiplegenomes.RAST.CDS.7659 or Lelliottia_amnigena_S20_bc20__testmultiplegenomes.RAST.CDS.7658) or (Lelliottia_amnigena_S20_bc20__testmultiplegenomes.RAST.CDS.2626 or Lelliottia_amnigena_S20_bc20__testmultiplegenomes.RAST.CDS.2627)

10. dTTP:uridine 5'-phosphotransferase, EC 2.7.1.48
   Uridine + TTP → H+ + UMP + dTDP  (cytosol_0)
   Genes: Lelliottia_amnigena_S20_bc20__testmultiplegenomes.RAST.CDS.1483 or Lelliottia_amnigena_S20_bc20__testmultiplegenomes.RAST.CDS.1482

11. dGTP:uridine 5'-phosphotransferase, EC 2.7.1.48
   dGTP + Uridine ⇌ H+ + UMP + dGDP  (cytosol_0)
   Genes: Lelliottia_amnigena_S20_bc20__testmultiplegenomes.RAST.CDS.1483 or Lelliottia_amnigena_S20_bc20__testmultiplegenomes.RAST.CDS.1482

12. ATP UMP phosphotransferase, EC 2.7.4.14, 2.7.4.22, 2.7.4.4
   ATP + H+ + UMP ⇌ ADP + UDP  (cytosol_0)
   Genes: Lelliottia_amnigena_S20_bc20__testmultiplegenomes.RAST.CDS.4982 or Lelliottia_amnigena_S20_bc20__testmultiplegenomes.RAST.CDS.4981

13. dUTP:uridine 5'-phosphotransferase, EC 2.7.1.48
   Uridine + dUTP ⇌ H+ + UMP + dUDP  (cytosol_0)
   Genes: Lelliottia_amnigena_S20_bc20__testmultiplegenomes.RAST.CDS.1483 or Lelliottia_amnigena_S20_bc20__testmultiplegenomes.RAST.CDS.1482

14. ITP:uridine 5'-phosphotransferase, EC 2.7.1.48
   ITP + Uridine ⇌ H+ + IDP + UMP  (cytosol_0)
   Genes: Lelliottia_amnigena_S20_bc20__testmultiplegenomes.RAST.CDS.1482 or Lelliottia_amnigena_S20_bc20__testmultiplegenomes.RAST.CDS.1483

15. ITP:cytidine 5'-phosphotransferase, EC 2.7.1.48
   ITP + Cytidine ⇌ CMP + H+ + IDP  (cytosol_0)
   Genes: Lelliottia_amnigena_S20_bc20__testmultiplegenomes.RAST.CDS.1483 or Lelliottia_amnigena_S20_bc20__testmultiplegenomes.RAST.CDS.1482

16. dUTP:cytidine 5'-phosphotransferase, EC 2.7.1.48
   dUTP + Cytidine ⇌ CMP + H+ + dUDP  (cytosol_0)
   Genes: Lelliottia_amnigena_S20_bc20__testmultiplegenomes.RAST.CDS.1482 or Lelliottia_amnigena_S20_bc20__testmultiplegenomes.RAST.CDS.1483

17. ATP dUDP phosphotransferase, EC 2.7.4.6
   ATP + dUDP ⇌ ADP + dUTP  (cytosol_0)
   Genes: Lelliottia_amnigena_S20_bc20__testmultiplegenomes.RAST.CDS.874

18. dUTP nucleotidohydrolase, EC 3.6.1.19, 3.6.1.23
   H2O + dUTP → PPi + 2 H+ + dUMP  (cytosol_0)
   Genes: Lelliottia_amnigena_S20_bc20__testmultiplegenomes.RAST.CDS.4473

19. ATP dUMP phosphotransferase, EC 2.7.4.4, 2.7.4.9
   ATP + H+ + dUMP ⇌ ADP + dUDP  (cytosol_0)
   Genes: Lelliottia_amnigena_S20_bc20__testmultiplegenomes.RAST.CDS.7254

20. 2 Deoxyuridine 5 monophosphate phosphohydrolase, EC 3.1.3.5
   H2O + dUMP → Phosphate + Deoxyuridine  (cytosol_0)
   Genes: (Lelliottia_amnigena_S20_bc20__testmultiplegenomes.RAST.CDS.2627 or Lelliottia_amnigena_S20_bc20__testmultiplegenomes.RAST.CDS.2626) or (Lelliottia_amnigena_S20_bc20__testmultiplegenomes.RAST.CDS.2626 or Lelliottia_amnigena_S20_bc20__testmultiplegenomes.RAST.CDS.2627) or (Lelliottia_amnigena_S20_bc20__testmultiplegenomes.RAST.CDS.7657 or Lelliottia_amnigena_S20_bc20__testmultiplegenomes.RAST.CDS.77 or Lelliottia_amnigena_S20_bc20__testmultiplegenomes.RAST.CDS.79 or Lelliottia_amnigena_S20_bc20__testmultiplegenomes.RAST.CDS.78 or Lelliottia_amnigena_S20_bc20__testmultiplegenomes.RAST.CDS.7659 or Lelliottia_amnigena_S20_bc20__testmultiplegenomes.RAST.CDS.76 or Lelliottia_amnigena_S20_bc20__testmultiplegenomes.RAST.CDS.7658) or (Lelliottia_amnigena_S20_bc20__testmultiplegenomes.RAST.CDS.4071 or Lelliottia_amnigena_S20_bc20__testmultiplegenomes.RAST.CDS.2626 or Lelliottia_amnigena_S20_bc20__testmultiplegenomes.RAST.CDS.916 or Lelliottia_amnigena_S20_bc20__testmultiplegenomes.RAST.CDS.914 or Lelliottia_amnigena_S20_bc20__testmultiplegenomes.RAST.CDS.4070 or Lelliottia_amnigena_S20_bc20__testmultiplegenomes.RAST.CDS.915 or Lelliottia_amnigena_S20_bc20__testmultiplegenomes.RAST.CDS.2627)

21. ATP:deoxyuridine 5'-phosphotransferase, EC 2.7.1.21
   ATP + Deoxyuridine → ADP + H+ + dUMP  (cytosol_0)
   Genes: Lelliottia_amnigena_S20_bc20__testmultiplegenomes.RAST.CDS.533

22. 5,10-Methylenetetrahydrofolate:dUMP C-methyltransferase, EC 2.1.1.45
   5-10-Methylenetetrahydrofolate + dUMP → dTMP + Dihydrofolate  (cytosol_0)
   Genes: Lelliottia_amnigena_S20_bc20__testmultiplegenomes.RAST.CDS.2738 or Lelliottia_amnigena_S20_bc20__testmultiplegenomes.RAST.CDS.2737

23. Thymidylate 5'-phosphohydrolase, EC 3.1.3.35, 3.1.3.5
   H2O + dTMP → Phosphate + Thymidine  (cytosol_0)
   Genes: (Lelliottia_amnigena_S20_bc20__testmultiplegenomes.RAST.CDS.4070 or Lelliottia_amnigena_S20_bc20__testmultiplegenomes.RAST.CDS.915 or Lelliottia_amnigena_S20_bc20__testmultiplegenomes.RAST.CDS.2627 or Lelliottia_amnigena_S20_bc20__testmultiplegenomes.RAST.CDS.4071 or Lelliottia_amnigena_S20_bc20__testmultiplegenomes.RAST.CDS.2626 or Lelliottia_amnigena_S20_bc20__testmultiplegenomes.RAST.CDS.916 or Lelliottia_amnigena_S20_bc20__testmultiplegenomes.RAST.CDS.914) or (Lelliottia_amnigena_S20_bc20__testmultiplegenomes.RAST.CDS.7657 or Lelliottia_amnigena_S20_bc20__testmultiplegenomes.RAST.CDS.77 or Lelliottia_amnigena_S20_bc20__testmultiplegenomes.RAST.CDS.79 or Lelliottia_amnigena_S20_bc20__testmultiplegenomes.RAST.CDS.7659 or Lelliottia_amnigena_S20_bc20__testmultiplegenomes.RAST.CDS.78 or Lelliottia_amnigena_S20_bc20__testmultiplegenomes.RAST.CDS.76 or Lelliottia_amnigena_S20_bc20__testmultiplegenomes.RAST.CDS.7658) or (Lelliottia_amnigena_S20_bc20__testmultiplegenomes.RAST.CDS.2627 or Lelliottia_amnigena_S20_bc20__testmultiplegenomes.RAST.CDS.2626)

24. thymidine phosphate deoxy alpha D ribosyltransferase, EC 2.4.2.2, 2.4.2.4
   Phosphate + Thymidine ⇌ Thymine + deoxyribose-1-phosphate  (cytosol_0)
   Genes: Lelliottia_amnigena_S20_bc20__testmultiplegenomes.RAST.CDS.5382

25. deoxyuridine:orthophosphate 2-deoxy-D-ribosyltransferase, EC 2.4.2.1, 2.4.2.23, 2.4.2.3
   Phosphate + Deoxyuridine ⇌ Uracil + deoxyribose-1-phosphate  (cytosol_0)
   Genes: Lelliottia_amnigena_S20_bc20__testmultiplegenomes.RAST.CDS.5379

26. UMP diphosphate phospho alpha D ribosyltransferase, EC 2.4.2.9
   Uracil + PRPP → PPi + H+ + UMP  (cytosol_0)
   Genes: Lelliottia_amnigena_S20_bc20__testmultiplegenomes.RAST.CDS.925

27. Uridine ribohydrolase, EC 3.2.2.3, 3.2.2.8
   H2O + Uridine ⇌ Uracil + D-Ribose  (cytosol_0)
   Genes: Lelliottia_amnigena_S20_bc20__testmultiplegenomes.RAST.CDS.8130 or Lelliottia_amnigena_S20_bc20__testmultiplegenomes.RAST.CDS.8128 or Lelliottia_amnigena_S20_bc20__testmultiplegenomes.RAST.CDS.8129

28. Uridine phosphate alpha D ribosyltransferase, EC 2.4.2.2, 2.4.2.3
   Phosphate + Uridine ⇌ Uracil + Ribose 1-phosphate  (cytosol_0)
   Genes: Lelliottia_amnigena_S20_bc20__testmultiplegenomes.RAST.CDS.3979

29. uracil FMNH2 oxygen oxidoreductase uracil hydroxylating ring opening, EC 1.14.99.46
   O2 + Uracil + FMNH2 → FMN + (2Z)-3-(carbamoylamino)prop-2-eneperoxoic acid  (cytosol_0)
   Genes: Lelliottia_amnigena_S20_bc20__testmultiplegenomes.RAST.CDS.7435

30. (Z)-3-ureidoacrylate-peracid amidohydrolase, EC 3.5.1.-, 3.5.1.110
   H2O + (2Z)-3-(carbamoylamino)prop-2-eneperoxoic acid ⇌ H+ + Carbamate + (2Z)-3-aminoprop-2-eneperoxoic acid  (cytosol_0)
   Genes: Lelliottia_amnigena_S20_bc20__testmultiplegenomes.RAST.CDS.7437 or Lelliottia_amnigena_S20_bc20__testmultiplegenomes.RAST.CDS.7439 or Lelliottia_amnigena_S20_bc20__testmultiplegenomes.RAST.CDS.7438 or Lelliottia_amnigena_S20_bc20__testmultiplegenomes.RAST.CDS.7436

31. Ureidoacrylate amidohydrolase, EC 3.5.1.110
   H2O + (2Z)-3-(carbamoylamino)prop-2-enoate ⇌ H+ + Carbamate + (2Z)-3-aminoprop-2-enoate  (cytosol_0)
   Genes: Lelliottia_amnigena_S20_bc20__testmultiplegenomes.RAST.CDS.7438 or Lelliottia_amnigena_S20_bc20__testmultiplegenomes.RAST.CDS.7436 or Lelliottia_amnigena_S20_bc20__testmultiplegenomes.RAST.CDS.7437 or Lelliottia_amnigena_S20_bc20__testmultiplegenomes.RAST.CDS.7439

32. R09983, EC 3.5.1.-
   H2O + H+ + (2Z)-3-aminoprop-2-enoate → NH3 + 3-Oxopropanoate  (cytosol_0)
   Genes: Lelliottia_amnigena_S20_bc20__testmultiplegenomes.RAST.CDS.7442 or Lelliottia_amnigena_S20_bc20__testmultiplegenomes.RAST.CDS.7441

33. 3 hydroxypropionate NADP plus oxidoreductase, EC 1.1.1.-, 1.1.1.298
   NADP + Hydracrylic acid ⇌ NADPH + H+ + 3-Oxopropanoate  (cytosol_0)
   Genes: Lelliottia_amnigena_S20_bc20__testmultiplegenomes.RAST.CDS.7443 or (Lelliottia_amnigena_S20_bc20__testmultiplegenomes.RAST.CDS.6387 or Lelliottia_amnigena_S20_bc20__testmultiplegenomes.RAST.CDS.6386 or Lelliottia_amnigena_S20_bc20__testmultiplegenomes.RAST.CDS.6388)

34. Cytidine ribohydrolase, EC 3.2.2.3, 3.2.2.8
   H2O + Cytidine ⇌ D-Ribose + Cytosine  (cytosol_0)
   Genes: Lelliottia_amnigena_S20_bc20__testmultiplegenomes.RAST.CDS.8130 or Lelliottia_amnigena_S20_bc20__testmultiplegenomes.RAST.CDS.8128 or Lelliottia_amnigena_S20_bc20__testmultiplegenomes.RAST.CDS.8129

35. Cytosine aminohydrolase, EC 3.5.4.1
   H2O + H+ + Cytosine → NH3 + Uracil  (cytosol_0)
   Genes: Lelliottia_amnigena_S20_bc20__testmultiplegenomes.RAST.CDS.3617 or Lelliottia_amnigena_S20_bc20__testmultiplegenomes.RAST.CDS.3618

36. Cytidine 5 monophosphate phosphoribohydrolase, EC 3.2.2.10
   H2O + CMP ⇌ ribose-5-phosphate + Cytosine  (cytosol_0)
   Genes: Lelliottia_amnigena_S20_bc20__testmultiplegenomes.RAST.CDS.2688 or Lelliottia_amnigena_S20_bc20__testmultiplegenomes.RAST.CDS.2689

37. ATP:thymidine 5'-phosphotransferase, EC 2.7.1.21
   ATP + Thymidine → ADP + H+ + dTMP  (cytosol_0)
   Genes: Lelliottia_amnigena_S20_bc20__testmultiplegenomes.RAST.CDS.533

38. ATP:dTMP phosphotransferase, EC 2.7.4.12, 2.7.4.13, 2.7.4.9
   ATP + H+ + dTMP ⇌ ADP + dTDP  (cytosol_0)
   Genes: Lelliottia_amnigena_S20_bc20__testmultiplegenomes.RAST.CDS.7254

39. ATP dTDP phosphotransferase, EC 2.7.4.6
   ATP + dTDP ⇌ ADP + TTP  (cytosol_0)
   Genes: Lelliottia_amnigena_S20_bc20__testmultiplegenomes.RAST.CDS.874

40. dTTP:cytidine 5'-phosphotransferase, EC 2.7.1.48
   TTP + Cytidine → CMP + H+ + dTDP  (cytosol_0)
   Genes: Lelliottia_amnigena_S20_bc20__testmultiplegenomes.RAST.CDS.1483 or Lelliottia_amnigena_S20_bc20__testmultiplegenomes.RAST.CDS.1482

41. dGTP:cytidine 5'-phosphotransferase, EC 2.7.1.48
   dGTP + Cytidine ⇌ CMP + H+ + dGDP  (cytosol_0)
   Genes: Lelliottia_amnigena_S20_bc20__testmultiplegenomes.RAST.CDS.1483 or Lelliottia_amnigena_S20_bc20__testmultiplegenomes.RAST.CDS.1482

42. UTP:uridine 5'-phosphotransferase, EC 2.7.1.48
   UTP + Uridine → UDP + H+ + UMP  (cytosol_0)
   Genes: Lelliottia_amnigena_S20_bc20__testmultiplegenomes.RAST.CDS.1483 or Lelliottia_amnigena_S20_bc20__testmultiplegenomes.RAST.CDS.1482

43. GTP:uridine 5'-phosphotransferase, EC 2.7.1.48
   GTP + Uridine → GDP + H+ + UMP  (cytosol_0)
   Genes: Lelliottia_amnigena_S20_bc20__testmultiplegenomes.RAST.CDS.1483 or Lelliottia_amnigena_S20_bc20__testmultiplegenomes.RAST.CDS.1482

44. ATP:uridine 5'-phosphotransferase, EC 2.7.1.48
   ATP + Uridine → ADP + H+ + UMP  (cytosol_0)
   Genes: Lelliottia_amnigena_S20_bc20__testmultiplegenomes.RAST.CDS.1483 or Lelliottia_amnigena_S20_bc20__testmultiplegenomes.RAST.CDS.1482

45. dATP:cytidine 5'-phosphotransferase, EC 2.7.1.48
   dATP + Cytidine ⇌ CMP + H+ + dADP  (cytosol_0)
   Genes: Lelliottia_amnigena_S20_bc20__testmultiplegenomes.RAST.CDS.1483 or Lelliottia_amnigena_S20_bc20__testmultiplegenomes.RAST.CDS.1482

46. dCTP aminohydrolase, EC 3.5.4.13
   H2O + H+ + dCTP → NH3 + dUTP  (cytosol_0)
   Genes: Lelliottia_amnigena_S20_bc20__testmultiplegenomes.RAST.CDS.1486 or Lelliottia_amnigena_S20_bc20__testmultiplegenomes.RAST.CDS.1485

47. NADPH oxidized thioredoxin oxidoreductase, EC 1.6.4.5, 1.8.1.9
   NADPH + H+ + trdox ⇌ NADP + trdrd  (cytosol_0)
   Genes: Lelliottia_amnigena_S20_bc20__testmultiplegenomes.RAST.CDS.7638 or Lelliottia_amnigena_S20_bc20__testmultiplegenomes.RAST.CDS.7639

48. 2 Deoxyuridine 5 triphosphate oxydized thioredoxin 2 oxidoreductase, EC 1.17.4.2
   CTP + trdrd → H2O + dCTP + trdox  (cytosol_0)
   Genes: Lelliottia_amnigena_S20_bc20__testmultiplegenomes.RAST.CDS.5573

49. 2 Deoxyuridine 5 triphosphate oxydized thioredoxin 2 oxidoreductase, EC 1.17.4.2
   UTP + trdrd → H2O + dUTP + trdox  (cytosol_0)
   Genes: Lelliottia_amnigena_S20_bc20__testmultiplegenomes.RAST.CDS.5573

50. 2 Deoxyuridine 5 diphosphate oxidized thioredoxin 2 oxidoreductase, EC 1.17.4.1
   UDP + trdrd → H2O + dUDP + trdox  (cytosol_0)
   Genes: (Lelliottia_amnigena_S20_bc20__testmultiplegenomes.RAST.CDS.2450 and (Lelliottia_amnigena_S20_bc20__testmultiplegenomes.RAST.CDS.2456 or Lelliottia_amnigena_S20_bc20__testmultiplegenomes.RAST.CDS.2455) and (Lelliottia_amnigena_S20_bc20__testmultiplegenomes.RAST.CDS.2451 or Lelliottia_amnigena_S20_bc20__testmultiplegenomes.RAST.CDS.2454 or Lelliottia_amnigena_S20_bc20__testmultiplegenomes.RAST.CDS.2453 or Lelliottia_amnigena_S20_bc20__testmultiplegenomes.RAST.CDS.2452)) or (Lelliottia_amnigena_S20_bc20__testmultiplegenomes.RAST.CDS.1226 or Lelliottia_amnigena_S20_bc20__testmultiplegenomes.RAST.CDS.1227 or Lelliottia_amnigena_S20_bc20__testmultiplegenomes.RAST.CDS.1228) or (Lelliottia_amnigena_S20_bc20__testmultiplegenomes.RAST.CDS.1230 or Lelliottia_amnigena_S20_bc20__testmultiplegenomes.RAST.CDS.1231 or Lelliottia_amnigena_S20_bc20__testmultiplegenomes.RAST.CDS.1229 or Lelliottia_amnigena_S20_bc20__testmultiplegenomes.RAST.CDS.1232)

51. ATP CDP phosphotransferase, EC 2.7.4.6
   ATP + CDP ⇌ ADP + CTP  (cytosol_0)
   Genes: Lelliottia_amnigena_S20_bc20__testmultiplegenomes.RAST.CDS.874

52. CTP aminohydrolase, EC 3.5.4.13
   H2O + CTP + H+ → NH3 + UTP  (cytosol_0)
   Genes: Lelliottia_amnigena_S20_bc20__testmultiplegenomes.RAST.CDS.1486 or Lelliottia_amnigena_S20_bc20__testmultiplegenomes.RAST.CDS.1485

53. Uridine triphosphate pyrophosphohydrolase, EC 3.6.1.19, 3.6.1.8
   H2O + UTP → PPi + 2 H+ + UMP  (cytosol_0)
   Genes: Lelliottia_amnigena_S20_bc20__testmultiplegenomes.RAST.CDS.2664

54. UTP L glutamine amido ligase ADP forming, EC 6.3.4.2
   H2O + ATP + L-Glutamine + UTP → ADP + Phosphate + L-Glutamate + CTP + 2 H+  (cytosol_0)
   Genes: Lelliottia_amnigena_S20_bc20__testmultiplegenomes.RAST.CDS.2663

55. CTP diphosphohydrolase diphosphate forming, EC 3.6.1.-, 3.6.1.65, 3.6.1.8
   H2O + CTP → PPi + CMP + 2 H+  (cytosol_0)
   Genes: Lelliottia_amnigena_S20_bc20__testmultiplegenomes.RAST.CDS.2664

56. UTP:ammonia ligase(ADP-forming), EC 6.3.4.2
   ATP + NH3 + UTP → ADP + Phosphate + CTP + 2 H+  (cytosol_0)
   Genes: Lelliottia_amnigena_S20_bc20__testmultiplegenomes.RAST.CDS.2663

57. UTP:cytidine 5'-phosphotransferase, EC 2.7.1.48
   UTP + Cytidine → UDP + CMP + H+  (cytosol_0)
   Genes: Lelliottia_amnigena_S20_bc20__testmultiplegenomes.RAST.CDS.1483 or Lelliottia_amnigena_S20_bc20__testmultiplegenomes.RAST.CDS.1482

58. ATP UDP phosphotransferase, EC 2.7.4.6
   ATP + UDP ⇌ ADP + UTP  (cytosol_0)
   Genes: Lelliottia_amnigena_S20_bc20__testmultiplegenomes.RAST.CDS.874

59. ATP 2 deoxy 5 hydroxymethylcytidine 5 diphosphate phosphotransferase, EC 2.7.4.6
   ATP + 2'-Deoxy-5-hydroxymethylcytidine-5'-diphosphate → ADP + 2'-Deoxy-5-hydroxymethylcytidine-5'-triphosphate  (cytosol_0)
   Genes: Lelliottia_amnigena_S20_bc20__testmultiplegenomes.RAST.CDS.874

60. 2'-Deoxycytidine 5'-monophosphate phosphohydrolase, EC 3.1.3.-, 3.1.3.5
   H2O + dCMP → Phosphate + Deoxycytidine  (cytosol_0)
   Genes: (Lelliottia_amnigena_S20_bc20__testmultiplegenomes.RAST.CDS.2627 or Lelliottia_amnigena_S20_bc20__testmultiplegenomes.RAST.CDS.2626) or (Lelliottia_amnigena_S20_bc20__testmultiplegenomes.RAST.CDS.78 or Lelliottia_amnigena_S20_bc20__testmultiplegenomes.RAST.CDS.7659 or Lelliottia_amnigena_S20_bc20__testmultiplegenomes.RAST.CDS.76 or Lelliottia_amnigena_S20_bc20__testmultiplegenomes.RAST.CDS.7658 or Lelliottia_amnigena_S20_bc20__testmultiplegenomes.RAST.CDS.7657 or Lelliottia_amnigena_S20_bc20__testmultiplegenomes.RAST.CDS.79 or Lelliottia_amnigena_S20_bc20__testmultiplegenomes.RAST.CDS.77) or (Lelliottia_amnigena_S20_bc20__testmultiplegenomes.RAST.CDS.4070 or Lelliottia_amnigena_S20_bc20__testmultiplegenomes.RAST.CDS.915 or Lelliottia_amnigena_S20_bc20__testmultiplegenomes.RAST.CDS.2627 or Lelliottia_amnigena_S20_bc20__testmultiplegenomes.RAST.CDS.4071 or Lelliottia_amnigena_S20_bc20__testmultiplegenomes.RAST.CDS.2626 or Lelliottia_amnigena_S20_bc20__testmultiplegenomes.RAST.CDS.916 or Lelliottia_amnigena_S20_bc20__testmultiplegenomes.RAST.CDS.914)

61. Deoxycytidine aminohydrolase, EC 3.5.4.14, 3.5.4.5
   H2O + H+ + Deoxycytidine → NH3 + Deoxyuridine  (cytosol_0)
   Genes: Lelliottia_amnigena_S20_bc20__testmultiplegenomes.RAST.CDS.1321 or Lelliottia_amnigena_S20_bc20__testmultiplegenomes.RAST.CDS.1322

62. UDP glucose glucophosphohydrolase, EC 3.6.1.45, 3.6.1.8, 3.6.1.9
   H2O + UDP-glucose → 2 H+ + Glucose-1-phosphate + UMP  (cytosol_0)
   Genes: Lelliottia_amnigena_S20_bc20__testmultiplegenomes.RAST.CDS.76 or Lelliottia_amnigena_S20_bc20__testmultiplegenomes.RAST.CDS.78 or Lelliottia_amnigena_S20_bc20__testmultiplegenomes.RAST.CDS.79 or Lelliottia_amnigena_S20_bc20__testmultiplegenomes.RAST.CDS.77

63. Orotidine 5 phosphate diphosphate phospho alpha D ribosyl transferase, EC 2.4.2.10
   PRPP + Orotate → PPi + H+ + Orotidylic acid  (cytosol_0)
   Genes: Lelliottia_amnigena_S20_bc20__testmultiplegenomes.RAST.CDS.4470 or Lelliottia_amnigena_S20_bc20__testmultiplegenomes.RAST.CDS.4469

64. orotidine 5 phosphate carboxy lyase UMP forming, EC 4.1.1.23
   H+ + Orotidylic acid → CO2 + UMP  (cytosol_0)
   Genes: Lelliottia_amnigena_S20_bc20__testmultiplegenomes.RAST.CDS.693

65. (S)-Dihydroorotate amidohydrolase, EC 3.5.2.3
   H2O + S-Dihydroorotate ⇌ H+ + N-Carbamoyl-L-aspartate  (cytosol_0)
   Genes: Lelliottia_amnigena_S20_bc20__testmultiplegenomes.RAST.CDS.7334 or Lelliottia_amnigena_S20_bc20__testmultiplegenomes.RAST.CDS.7336

66. 2',3'-Cyclic CMP 3'-nucleotidohydrolase, EC 3.1.4.16
   H2O + 2',3'-Cyclic CMP → H+ + 3'-CMP  (cytosol_0)
   Genes: Lelliottia_amnigena_S20_bc20__testmultiplegenomes.RAST.CDS.5643 or Lelliottia_amnigena_S20_bc20__testmultiplegenomes.RAST.CDS.5642

67. Cytidine-5'-monophosphate phosphohydrolase, EC 3.1.3.5, 3.1.3.91
   H2O + CMP → Phosphate + Cytidine  (cytosol_0)
   Genes: (Lelliottia_amnigena_S20_bc20__testmultiplegenomes.RAST.CDS.2627 or Lelliottia_amnigena_S20_bc20__testmultiplegenomes.RAST.CDS.915 or Lelliottia_amnigena_S20_bc20__testmultiplegenomes.RAST.CDS.4070 or Lelliottia_amnigena_S20_bc20__testmultiplegenomes.RAST.CDS.2626 or Lelliottia_amnigena_S20_bc20__testmultiplegenomes.RAST.CDS.916 or Lelliottia_amnigena_S20_bc20__testmultiplegenomes.RAST.CDS.914 or Lelliottia_amnigena_S20_bc20__testmultiplegenomes.RAST.CDS.4071) or (Lelliottia_amnigena_S20_bc20__testmultiplegenomes.RAST.CDS.78 or Lelliottia_amnigena_S20_bc20__testmultiplegenomes.RAST.CDS.7659 or Lelliottia_amnigena_S20_bc20__testmultiplegenomes.RAST.CDS.76 or Lelliottia_amnigena_S20_bc20__testmultiplegenomes.RAST.CDS.7658 or Lelliottia_amnigena_S20_bc20__testmultiplegenomes.RAST.CDS.7657 or Lelliottia_amnigena_S20_bc20__testmultiplegenomes.RAST.CDS.79 or Lelliottia_amnigena_S20_bc20__testmultiplegenomes.RAST.CDS.77) or (Lelliottia_amnigena_S20_bc20__testmultiplegenomes.RAST.CDS.2626 or Lelliottia_amnigena_S20_bc20__testmultiplegenomes.RAST.CDS.2627)

68. GTP:cytidine 5'-phosphotransferase, EC 2.7.1.-, 2.7.1.48
   GTP + Cytidine → GDP + CMP + H+  (cytosol_0)
   Genes: Lelliottia_amnigena_S20_bc20__testmultiplegenomes.RAST.CDS.1483 or Lelliottia_amnigena_S20_bc20__testmultiplegenomes.RAST.CDS.1482

69. ATP:cytidine 5'-phosphotransferase, EC 2.7.1.-, 2.7.1.213, 2.7.1.48
   ATP + Cytidine → ADP + CMP + H+  (cytosol_0)
   Genes: Lelliottia_amnigena_S20_bc20__testmultiplegenomes.RAST.CDS.1483 or Lelliottia_amnigena_S20_bc20__testmultiplegenomes.RAST.CDS.1482

70. Cytidine aminohydrolase, EC 3.5.4.5
   H2O + H+ + Cytidine → NH3 + Uridine  (cytosol_0)
   Genes: Lelliottia_amnigena_S20_bc20__testmultiplegenomes.RAST.CDS.1322 or Lelliottia_amnigena_S20_bc20__testmultiplegenomes.RAST.CDS.1321

71. 2',3'-Cyclic UMP 3'-nucleotidohydrolase, EC 3.1.4.16
   H2O + 2',3'-Cyclic UMP → H+ + 3'-UMP  (cytosol_0)
   Genes: Lelliottia_amnigena_S20_bc20__testmultiplegenomes.RAST.CDS.5642 or Lelliottia_amnigena_S20_bc20__testmultiplegenomes.RAST.CDS.5643

72. 5-Methylcytosine aminohydrolase, EC 3.5.4.1
   H2O + H+ + 5-Methylcytosine → NH3 + Thymine  (cytosol_0)
   Genes: Lelliottia_amnigena_S20_bc20__testmultiplegenomes.RAST.CDS.3617 or Lelliottia_amnigena_S20_bc20__testmultiplegenomes.RAST.CDS.3618

73. UDP phosphohydrolase, EC 3.6.1.5, 3.6.1.6
   H2O + UDP → Phosphate + 2 H+ + UMP  (cytosol_0)
   Genes: Lelliottia_amnigena_S20_bc20__testmultiplegenomes.RAST.CDS.4536 or Lelliottia_amnigena_S20_bc20__testmultiplegenomes.RAST.CDS.4535

74. hydrogen carbonate L glutamine amido ligase ADP forming carbamate phosphorylating, EC 6.3.5.5
   H2O + 2 ATP + L-Glutamine + H2CO3 → 2 ADP + Phosphate + L-Glutamate + 2 H+ + Carbamoylphosphate  (cytosol_0)
   Genes: (Lelliottia_amnigena_S20_bc20__testmultiplegenomes.RAST.CDS.5282 or Lelliottia_amnigena_S20_bc20__testmultiplegenomes.RAST.CDS.5283) and (Lelliottia_amnigena_S20_bc20__testmultiplegenomes.RAST.CDS.5281 or Lelliottia_amnigena_S20_bc20__testmultiplegenomes.RAST.CDS.5279 or Lelliottia_amnigena_S20_bc20__testmultiplegenomes.RAST.CDS.5278 or Lelliottia_amnigena_S20_bc20__testmultiplegenomes.RAST.CDS.5280)

75. Carbamoyl-phosphate:L-aspartate carbamoyltransferase, EC 2.1.3.2
   L-Aspartate + Carbamoylphosphate → Phosphate + H+ + N-Carbamoyl-L-aspartate  (cytosol_0)
   Genes: (Lelliottia_amnigena_S20_bc20__testmultiplegenomes.RAST.CDS.5554 or Lelliottia_amnigena_S20_bc20__testmultiplegenomes.RAST.CDS.5555 or Lelliottia_amnigena_S20_bc20__testmultiplegenomes.RAST.CDS.5553) or Lelliottia_amnigena_S20_bc20__testmultiplegenomes.RAST.CDS.5556

Subsystem: Pyrimidine metabolism